MapMan bin: RNA biosynthesis > transcriptional regulation > transcriptional repression > transcriptional repressor (TIE/SPL)
Species: Arabidopsis thaliana
Database: MapMan bin assignment (PLAZA 5.0)
Identifier: 15.5.51.4
Parent bin: RNA biosynthesis > transcriptional regulation > transcriptional repression

Genes assigned to this bin (5):
AT2G20080, AT1G29010, AT4G28840, SPL, AT2G34010
